Organism: Junco hyemalis. Proteins placed by automatic annotation (unreviewed entries).

Member: succinate-semialdehyde dehydrogenase (NAD(+)) (EC 1.2.1.24); succinate-semialdehyde dehydrogenase [NAD(P)(+)] (EC 1.2.1.16). Genes: ENSJHYG00000014635.1 (A0A8C5JGA1)
  succinate semialdehyde + NAD(+) + H2O = succinate + NADH + 2 H(+) [RHEA:13217]

Pathway: 4-aminobutanoate degradation (amino-acid degradation) in Junco hyemalis.
